One subsystem of 283686.18 (emmamglass/ProbioticsAndWomensHealth), a genome-scale metabolic model of Kosakonia radicincitans: 80 reactions and 83 genes.
The model file names no subsystems; reactions are grouped by the subsystem or pathway that their identifiers have in BiGG, VMH, KEGG or MetaCyc, so a group may be only a fragment of its pathway.
Identifiers like krd:A3780_19275 are KEGG genes, often of other species, which seem to stand in for this genome's matching genes.

1. 5'-Nucleotidase (Dcmp), EC 3.1.3.-, 3.1.3.5
   dCMP + H2O → Deoxycytidine + Phosphate  (cytosol)
   Genes: krd:A3780_19275 or krd:A3780_04915 or krd:A3780_15925 or krd:A3780_15445 or bln:Blon_2163 or krd:A3780_02225 or hip:CGSHiEE_04680 or krd:A3780_22975 or bih:BIP78_1623

2. Deoxycytidine aminohydrolase, EC 3.5.4.14, 3.5.4.5
   H2O + H+ + Deoxycytidine ⇌ NH3 + Deoxyuridine  (cytosol)
   Genes: dau:Daud_2046 or kor:AWR26_08515

3. ATP:deoxyuridine 5'-phosphotransferase, EC 2.7.1.21
   ATP + Deoxyuridine ⇌ ADP + H+ + dUMP  (cytosol)
   Genes: kor:AWR26_11700

4. 5'-Nucleotidase (Dump), EC 3.1.3.5
   dUMP + H2O → Deoxyuridine + Phosphate  (cytosol)
   Genes: krd:A3780_19275 or krd:A3780_04915 or krd:A3780_15925 or krd:A3780_15445 or bln:Blon_2163 or krd:A3780_02225 or hip:CGSHiEE_04680 or krd:A3780_22975 or bih:BIP78_1623

5. deoxyuridine:orthophosphate 2-deoxy-D-ribosyltransferase, EC 2.4.2.1, 2.4.2.23, 2.4.2.3
   Phosphate + Deoxyuridine ⇌ Uracil + deoxyribose-1-phosphate  (cytosol)
   Genes: krd:A3780_02265 or apv:Apar_0977 or krd:A3780_25745 or krd:A3780_02275

6. UMP diphosphorylase, EC 2.4.2.9
   Uracil + PRPP → PPi + UMP + H+  (cytosol)
   Genes: krd:A3780_17005

7. Rxnqt-4150, EC 3.1.3.5
   H2O + UMP → Uridine + Phosphate  (cytosol)
   Genes: krd:A3780_19275 or krd:A3780_04915 or krd:A3780_15445 or bln:Blon_2163 or krd:A3780_02225 or hip:CGSHiEE_04680 or krd:A3780_22975 or bih:BIP78_1623

8. Cytidine Deaminase, EC 3.5.4.5
   H2O + H+ + Cytidine ⇌ NH3 + Uridine  (cytosol)
   Genes: dau:Daud_2046 or kor:AWR26_08515

9. ITP:uridine 5'-phosphotransferase, EC 2.7.1.48
   ITP + Uridine ⇌ H+ + IDP + UMP  (cytosol)
   Genes: kor:AWR26_08825 or ial:IALB_0134

10. ITP:cytidine 5'-phosphotransferase, EC 2.7.1.48
   ITP + Cytidine ⇌ CMP + H+ + IDP  (cytosol)
   Genes: kor:AWR26_08825 or ial:IALB_0134

11. Ump Kinase, EC 2.7.4.14, 2.7.4.22, 2.7.4.4
   ATP + H+ + UMP ⇌ ADP + UDP  (cytosol)
   Genes: kor:AWR26_20665 or krd:A3780_07790

12. dUTP:uridine 5'-phosphotransferase, EC 2.7.1.48
   Uridine + dUTP ⇌ H+ + UMP + dUDP  (cytosol)
   Genes: kor:AWR26_08825 or ial:IALB_0134

13. dGTP:uridine 5'-phosphotransferase, EC 2.7.1.48
   dGTP + Uridine ⇌ H+ + UMP + dGDP  (cytosol)
   Genes: kor:AWR26_08825 or ial:IALB_0134

14. GTP:uridine 5'-phosphotransferase, EC 2.7.1.48
   GTP + Uridine ⇌ GDP + H+ + UMP  (cytosol)
   Genes: kor:AWR26_08825 or ial:IALB_0134

15. UTP:uridine 5'-phosphotransferase, EC 2.7.1.48
   UTP + Uridine ⇌ UDP + H+ + UMP  (cytosol)
   Genes: kor:AWR26_08825 or ial:IALB_0134

16. dCTP:uridine 5'-phosphotransferase, EC 2.7.1.48
   Uridine + dCTP ⇌ H+ + UMP + dCDP  (cytosol)
   Genes: kor:AWR26_08825 or ial:IALB_0134

17. dTTP:uridine 5'-phosphotransferase, EC 2.7.1.48
   Uridine + TTP ⇌ H+ + UMP + dTDP  (cytosol)
   Genes: kor:AWR26_08825 or ial:IALB_0134

18. ATP:uridine 5'-phosphotransferase, EC 2.7.1.48
   ATP + Uridine ⇌ ADP + H+ + UMP  (cytosol)
   Genes: kor:AWR26_08825 or ial:IALB_0134

19. dATP:uridine 5'-phosphotransferase, EC 2.7.1.48
   dATP + Uridine ⇌ H+ + UMP + dADP  (cytosol)
   Genes: kor:AWR26_08825 or ial:IALB_0134

20. dATP:cytidine 5'-phosphotransferase, EC 2.7.1.48
   dATP + Cytidine ⇌ CMP + H+ + dADP  (cytosol)
   Genes: kor:AWR26_08825 or ial:IALB_0134

21. Thymidylate Kinase, EC 2.7.4.12, 2.7.4.13, 2.7.4.9
   ATP + H+ + dTMP ⇌ dTDP + ADP  (cytosol)
   Genes: pseq:AD006_06540 or kor:AWR26_15450

22. dTTP:cytidine 5'-phosphotransferase, EC 2.7.1.48
   TTP + Cytidine ⇌ CMP + H+ + dTDP  (cytosol)
   Genes: kor:AWR26_08825 or ial:IALB_0134

23. Dtdp Phosphotransferase, EC 2.7.4.6
   ATP + dTDP ⇌ ADP + TTP  (cytosol)
   Genes: kpn:KPN_02848

24. 2'-Deoxycytidine diphosphate:oxidized-thioredoxin 2'-oxidoreductase, EC 1.17.4.1
   CDP + trdrd ⇌ dCDP + H2O + trdox  (cytosol)
   Genes: krd:A3780_18355 or krd:A3780_15750 or krd:A3780_18350 or krd:A3780_15745 or jpo:G7058_09485

25. dCTP:cytidine 5'-phosphotransferase, EC 2.7.1.48
   dCTP + Cytidine ⇌ CMP + H+ + dCDP  (cytosol)
   Genes: kor:AWR26_08825 or ial:IALB_0134

26. Dcdp Phosphotransferase, EC 2.7.4.6
   ATP + dCDP ⇌ ADP + dCTP  (cytosol)
   Genes: kpn:KPN_02848

27. Dctp Deaminase, EC 3.5.4.13
   dCTP + H2O + H+ ⇌ dUTP + NH3  (cytosol)
   Genes: kor:AWR26_08830

28. Dutp Pyrophosphatase, EC 3.6.1.19, 3.6.1.23
   H2O + dUTP → PPi + 2 H+ + dUMP  (cytosol)
   Genes: kor:AWR26_00475 or gct:GC56T3_0826 or krd:A3780_20145

29. ATP:dUMP phosphotransferase, EC 2.7.4.4, 2.7.4.9
   ATP + H+ + dUMP ⇌ ADP + dUDP  (cytosol)
   Genes: pseq:AD006_06540 or kor:AWR26_15450

30. 2'-Deoxyuridine 5'-diphosphate:oxidized-thioredoxin, EC 1.17.4.1
   UDP + trdrd ⇌ dUDP + trdox + H2O  (cytosol)
   Genes: krd:A3780_18355 or krd:A3780_15750 or krd:A3780_18350 or krd:A3780_15745 or jpo:G7058_09485

31. dUTP:cytidine 5'-phosphotransferase, EC 2.7.1.48
   dUTP + Cytidine ⇌ CMP + H+ + dUDP  (cytosol)
   Genes: kor:AWR26_08825 or ial:IALB_0134

32. Dudp Phosphotransferase, EC 2.7.4.6
   ATP + dUDP ⇌ ADP + dUTP  (cytosol)
   Genes: kpn:KPN_02848

33. Thioredoxin Reductase (Nadph), EC 1.6.4.5, 1.8.1.9
   NADPH + H+ + trdox ⇌ NADP + trdrd  (cytosol)
   Genes: nmg:Nmag_0784 or mauu:NCTC10437_03774 or chy:CHY_0560 or git:C6V83_10585 or krd:A3780_07720 or elm:ELI_0642 or tac:Ta0984 or mche:BB28_13670 or sali:L593_11230 or bcl:ABC1863

34. 5,10-Methylenetetrahydrofolate:dUMP C-methyltransferase, EC 2.1.1.45
   5-10-Methylenetetrahydrofolate + dUMP → dTMP + Dihydrofolate  (cytosol)
   Genes: krd:A3780_19435

35. 5'-nucleotidase (dTMP), EC 3.1.3.35, 3.1.3.5
   dTMP + H2O → Thymidine + Phosphate  (cytosol)
   Genes: krd:A3780_19275 or krd:A3780_04915 or krd:A3780_15925 or krd:A3780_15445 or bln:Blon_2163 or krd:A3780_02225 or hip:CGSHiEE_04680 or krd:A3780_22975 or bih:BIP78_1623

36. ATP:thymidine 5'-phosphotransferase, EC 2.7.1.21
   Thymidine + ATP ⇌ dTMP + ADP + H+  (cytosol)
   Genes: kor:AWR26_11700

37. Thymidine:Phosphate Deoxy-Alpha-D-Ribosyltransferase, EC 2.4.2.2, 2.4.2.4
   Phosphate + Thymidine ⇌ deoxyribose-1-phosphate + Thymine  (cytosol)
   Genes: krd:A3780_02265 or krd:A3780_04240

38. 5-Methylcytosine aminohydrolase, EC 3.5.4.1
   5-Methylcytosine + H2O + H+ ⇌ Thymine + NH3  (cytosol)
   Genes: kpj:N559_2250 or krd:A3780_16195 or krd:A3780_22880 or krd:A3780_19170

39. 5,6-Dihydrothymine:NAD+ oxidoreductase, EC 1.3.1.1
   Dihydrothymine + NAD ⇌ NADH + H+ + Thymine  (cytosol)
   Genes: barc:AOA65_0974 or krd:A3780_05810 or krd:A3780_05815

40. Cytidylate Kinase, EC 2.7.4.14, 2.7.4.25
   ATP + H+ + dCMP ⇌ ADP + dCDP  (cytosol)
   Genes: krd:A3780_07790

41. dGTP:cytidine 5'-phosphotransferase, EC 2.7.1.48
   dGTP + Cytidine ⇌ CMP + H+ + dGDP  (cytosol)
   Genes: kor:AWR26_08825 or ial:IALB_0134

42. Uridine:Phosphate Alpha-D-Ribosyltransferase, EC 2.4.2.2, 2.4.2.3
   Phosphate + Uridine ⇌ Uracil + Ribose 1-phosphate  (cytosol)
   Genes: krd:A3780_04240 or krd:A3780_25745

43. 5,6-Dihydrouracil:NAD+ oxidoreductase, EC 1.3.1.1
   Hydrouracil + NAD ⇌ NADH + H+ + Uracil  (cytosol)
   Genes: barc:AOA65_0974 or krd:A3780_05810 or krd:A3780_05815

44. Uracil,Fmnh2:Oxygen Oxidoreductase (Uracil Hydroxylating, Ring-Opening), EC 1.14.99.46
   O2 + Uracil + FMNH2 → (2Z)-3-(carbamoylamino)prop-2-eneperoxoic acid + FMN  (cytosol)
   Genes: kor:AWR26_15860 or krd:A3780_08405

45. (Z)-3-ureidoacrylate-peracid amidohydrolase, EC 3.5.1.-, 3.5.1.110
   (2Z)-3-(carbamoylamino)prop-2-eneperoxoic acid + H2O ⇌ (2Z)-3-aminoprop-2-eneperoxoic acid + H+ + Carbamate  (cytosol)
   Genes: amag:I533_16140 or kor:AWR26_15865 or pri:PRIO_2645

46. Cytidine:orthophosphate alpha-D-ribosyltransferase, EC 2.4.2.2
   Cytosine + Ribose 1-phosphate → Phosphate + Cytidine  (cytosol)
   Genes: krd:A3780_04240

47. UTP:cytidine 5'-phosphotransferase, EC 2.7.1.48
   UTP + Cytidine ⇌ UDP + CMP + H+  (cytosol)
   Genes: kor:AWR26_08825 or ial:IALB_0134

48. ATP:cytidine 5'-phosphotransferase, EC 2.7.1.-, 2.7.1.213, 2.7.1.48
   ATP + Cytidine ⇌ ADP + CMP + H+  (cytosol)
   Genes: kor:AWR26_08825 or ial:IALB_0134

49. GTP:cytidine 5'-phosphotransferase, EC 2.7.1.-, 2.7.1.48
   GTP + Cytidine ⇌ GDP + CMP + H+  (cytosol)
   Genes: kor:AWR26_08825 or ial:IALB_0134

50. Cytidine-5'-Monophosphate Phosphohydrolase, EC 3.1.3.5, 3.1.3.91
   CMP + H2O → Cytidine + Phosphate  (cytosol)
   Genes: krd:A3780_19275 or krd:A3780_04915 or krd:A3780_15445 or bln:Blon_2163 or krd:A3780_02225 or hip:CGSHiEE_04680 or krd:A3780_22975 or bih:BIP78_1623

51. 3-Hydroxypropionate:Nadp+ Oxidoreductase, EC 1.1.1.-, 1.1.1.298
   Hydracrylic acid + NADP ⇌ NADPH + H+ + 3-Oxopropanoate  (cytosol)
   Genes: amyc:CU254_27975 or kor:AWR26_13620 or gba:J421_2815 or krd:A3780_08410

52. R09983, EC 3.5.1.-
   (2Z)-3-aminoprop-2-enoate + H2O + H+ ⇌ 3-Oxopropanoate + NH3  (cytosol)
   Genes: krd:A3780_08415

53. OPRT, EC 2.4.2.10
   Orotidylic acid + PPi + H+ ⇌ PRPP + Orotate  (cytosol)
   Genes: krd:A3780_24230

54. (S)-dihydroorotate:quinone oxidoreductase, EC 1.3.5.2
   S-Dihydroorotate + Chinone ⇌ Orotate + Quinol  (cytosol)
   Genes: kor:AWR26_16295

55. (S)-Dihydroorotate:Nad+ Oxidoreductase, EC 1.3.1.14, 1.3.3.2
   NAD + S-Dihydroorotate ⇌ NADH + H+ + Orotate  (cytosol)
   Genes: barc:AOA65_0471

56. Ureidoacrylate Amidohydrolase, EC 3.5.1.110
   (2Z)-3-(carbamoylamino)prop-2-enoate + H2O → (2Z)-3-aminoprop-2-enoate + H+ + Carbamate  (cytosol)
   Genes: amag:I533_16140 or kor:AWR26_15865 or pri:PRIO_2645

57. 2',3'-Cyclic UMP 3'-nucleotidohydrolase, EC 3.1.4.16
   2',3'-Cyclic UMP + H2O ⇌ 3'-UMP + H+  (cytosol)
   Genes: krd:A3780_01050

58. 3'-nucleotidase (3'-UMP), EC 3.1.3.6
   H2O + 3'-UMP → Phosphate + Uridine  (cytosol)
   Genes: krd:A3780_01050

59. 2',3'-Cyclic CMP 3'-nucleotidohydrolase, EC 3.1.4.16
   2',3'-Cyclic CMP + H2O ⇌ 3'-CMP + H+  (cytosol)
   Genes: krd:A3780_01050

60. 3'-nucleotidase (3'-cMP), EC 3.1.3.6
   H2O + 3'-CMP → Phosphate + Cytidine  (cytosol)
   Genes: krd:A3780_01050

61. Cytidine-5'-Monophosphate Phosphoribohydrolase, EC 3.2.2.10
   H2O + CMP ⇌ Cytosine + alpha-D-Ribose 5-phosphate  (cytosol)
   Genes: krd:A3780_03335

62. Cytosine aminohydrolase, EC 3.5.4.1
   Cytosine + H2O + H+ → NH3 + Uracil  (cytosol)
   Genes: kpj:N559_2250 or krd:A3780_16195 or krd:A3780_22880 or krd:A3780_19170

63. Udpglucose Pyrophosphohydrolase, EC 3.6.1.45, 3.6.1.8, 3.6.1.9
   H2O + UDP-glucose → 2 H+ + Glucose-1-phosphate + UMP  (cytosol)
   Genes: krd:A3780_03400

64. ATP:UDP phosphotransferase, EC 2.7.4.6
   ATP + UDP ⇌ ADP + UTP  (cytosol)
   Genes: kpn:KPN_02848

65. CTP aminohydrolase, EC 3.5.4.13
   CTP + H2O + H+ ⇌ UTP + NH3  (cytosol)
   Genes: kor:AWR26_08830

66. CTP synthase, EC 6.3.4.2
   H2O + ATP + L-Glutamine + UTP → ADP + Phosphate + L-Glutamate + CTP + 2 H+  (cytosol)
   Genes: hhm:BN341_18130 or kor:AWR26_20335 or dda:Dd703_3700

67. Ctp Diphosphohydrolase (Diphosphate-Forming), EC 3.6.1.-, 3.6.1.65, 3.6.1.8
   CTP + H2O → PPi + CMP + 2 H+  (cytosol)
   Genes: krd:A3780_03400

68. ATP:CDP phosphotransferase, EC 2.7.4.6
   ATP + CDP ⇌ ADP + CTP  (cytosol)
   Genes: kpn:KPN_02848

69. Utp:Ammonia Ligase (Adp-Forming), EC 6.3.4.2
   ATP + NH3 + UTP → ADP + Phosphate + CTP + 2 H+  (cytosol)
   Genes: hhm:BN341_18130 or kor:AWR26_20335 or dda:Dd703_3700

70. Uridine triphosphate pyrophosphohydrolase, EC 3.6.1.19, 3.6.1.8
   H2O + UTP → PPi + 2 H+ + UMP  (cytosol)
   Genes: krd:A3780_03400

71. Atp:2'-Deoxy-5-Hydroxymethylcytidine-5'-Diphosphate Phosphotransferase, EC 2.7.4.6
   2'-Deoxy-5-hydroxymethylcytidine-5'-diphosphate + ATP ⇌ 2'-Deoxy-5-hydroxymethylcytidine-5'-triphosphate + ADP  (cytosol)
   Genes: kpn:KPN_02848

72. CARBPSYN-RXN, EC 6.3.5.5
   H2O + 2 ATP + L-Glutamine + H2CO3 → 2 ADP + Phosphate + L-Glutamate + 2 H+ + Carbamoylphosphate  (cytosol)
   Genes: krd:A3780_02470 or kor:AWR26_21275 or haxi:HAALTHF_04080n

73. ASPCARBTRANS-RXN, EC 2.1.3.2
   L-Aspartate + Carbamoylphosphate → Phosphate + H+ + N-Carbamoyl-L-aspartate  (cytosol)
   Genes: krd:A3780_01275 or kor:AWR26_22440

74. Dihydroorotase, EC 3.5.2.3
   N-Carbamoyl-L-aspartate + H+ ⇌ H2O + S-Dihydroorotate  (cytosol)
   Genes: rtg:NCTC13098_02558 or krd:A3780_01205 or kor:AWR26_15640

75. Dihydropyrimidinase, EC 3.5.2.2
   H2O + Hydrouracil ⇌ H+ + 3-Ureidopropanoate  (cytosol)
   Genes: krd:A3780_05805

76. Beta-ureidopropionase, EC 3.5.1.6
   3-Ureidopropanoate + H2O + 2 H+ → CO2 + NH3 + beta-Alanine  (cytosol)
   Genes: krd:A3780_05800 or krd:A3780_16590

77. 5,6-Dihydrothymine amidohydrolase, EC 3.5.2.2
   H2O + Dihydrothymine ⇌ 3-Ureidoisobutyrate + H+  (cytosol)
   Genes: krd:A3780_05805

78. 3-Ureidoisobutyrate amidohydrolase, EC 3.5.1.6
   3-Ureidoisobutyrate + H2O + 2 H+ → L-3-Amino-isobutyrate + CO2 + NH3  (cytosol)
   Genes: krd:A3780_05800 or krd:A3780_16590

79. ODCase, EC 4.1.1.23
   H+ + Orotidylic acid → CO2 + UMP  (cytosol)
   Genes: krd:A3780_12180

80. Cytidylate Kinase, EC 2.7.4.14, 2.7.4.25
   ATP + CMP + H+ ⇌ ADP + CDP  (cytosol)
   Genes: krd:A3780_07790

Genes: krd:A3780_17005, krd:A3780_18355, krd:A3780_15750, krd:A3780_18350, krd:A3780_15745, jpo:G7058_09485, kor:AWR26_08830, krd:A3780_19275, krd:A3780_04915, krd:A3780_15925, krd:A3780_15445, bln:Blon_2163, krd:A3780_02225, hip:CGSHiEE_04680, krd:A3780_22975, bih:BIP78_1623, pseq:AD006_06540, kor:AWR26_15450, kor:AWR26_16295, nmg:Nmag_0784, mauu:NCTC10437_03774, chy:CHY_0560, git:C6V83_10585, krd:A3780_07720, elm:ELI_0642, tac:Ta0984, mche:BB28_13670, sali:L593_11230, bcl:ABC1863, kpj:N559_2250, krd:A3780_16195, krd:A3780_22880, krd:A3780_19170, krd:A3780_08415, rtg:NCTC13098_02558, krd:A3780_01205, kor:AWR26_15640, dau:Daud_2046, kor:AWR26_08515, kor:AWR26_11700, hhm:BN341_18130, kor:AWR26_20335, dda:Dd703_3700, barc:AOA65_0471, amyc:CU254_27975, kor:AWR26_13620, gba:J421_2815, krd:A3780_08410, krd:A3780_24230, barc:AOA65_0974, krd:A3780_05810, krd:A3780_05815, amag:I533_16140, kor:AWR26_15865, pri:PRIO_2645, kor:AWR26_20665, krd:A3780_07790, kor:AWR26_00475, gct:GC56T3_0826, krd:A3780_20145, kor:AWR26_15860, krd:A3780_08405, krd:A3780_01050, krd:A3780_02265, krd:A3780_04240, apv:Apar_0977, krd:A3780_25745, krd:A3780_02275, kor:AWR26_08825, ial:IALB_0134, krd:A3780_03335, krd:A3780_05800, krd:A3780_16590, krd:A3780_03400, kpn:KPN_02848, krd:A3780_19435, krd:A3780_01275, kor:AWR26_22440, krd:A3780_02470, kor:AWR26_21275, haxi:HAALTHF_04080n, krd:A3780_05805, krd:A3780_12180

Subsystem: Pyrimidine metabolism